Organism: Bifidobacterium felsineum. Proteins placed by automatic annotation (unreviewed entries).

Sub-pathway: D-glyceraldehyde 3-phosphate and glycerone phosphate from D-glucose
Step 2 of 4: glucose-6-phosphate isomerase (EC 5.3.1.9). Genes: pgi (CSQ86_08005, A0A2M9HIM5)
  alpha-D-glucose 6-phosphate = beta-D-fructose 6-phosphate [RHEA:11816]
Step 4 of 4: fructose-bisphosphate aldolase (EC 4.1.2.13). Genes: CSQ86_00680 (A0A2M9HLE3)
  beta-D-fructose 1,6-bisphosphate = D-glyceraldehyde 3-phosphate + dihydroxyacetone phosphate [RHEA:14729]

Sub-pathway: D-glyceraldehyde 3-phosphate from glycerone phosphate
Step 1 of 1: triose-phosphate isomerase (EC 5.3.1.1). Genes: tpiA (CSQ86_04935, A0A2M9HK98)
  D-glyceraldehyde 3-phosphate = dihydroxyacetone phosphate [RHEA:18585]

Sub-pathway: pyruvate from D-glyceraldehyde 3-phosphate
Step 2 of 5: phosphoglycerate kinase (EC 2.7.2.3). Genes: pgk (CSQ86_04940, A0A2M9HK82)
  (2R)-3-phosphoglycerate + ATP = (2R)-3-phospho-glyceroyl phosphate + ADP [RHEA:14801]
Step 3 of 5: phosphoglycerate mutase (2,3-diphosphoglycerate-dependent) (EC 5.4.2.11); phosphoglycerate mutase (2,3-diphosphoglycerate-independent) (EC 5.4.2.12). Genes: gpmA (CSQ86_02495, A0A2M9HM95)
  (2R)-2-phosphoglycerate = (2R)-3-phosphoglycerate [RHEA:15901]
Step 4 of 5: phosphopyruvate hydratase (EC 4.2.1.11). Genes: eno (CSQ86_09275, A0A2M9HI03)
  (2R)-2-phosphoglycerate = phosphoenolpyruvate + H2O [RHEA:10164]
Step 5 of 5: pyruvate kinase (EC 2.7.1.40). Genes: pyk (CSQ86_06220, A0A2M9HKY2)
  pyruvate + ATP = phosphoenolpyruvate + ADP + H(+) [RHEA:18157]

Pathway: glycolysis (carbohydrate degradation) in Bifidobacterium felsineum.
